Organism: Chitinophaga agrisoli. Proteins placed by automatic annotation (unreviewed entries).

Sub-pathway: CO(2) and NH(3) from urea (urease route)
Step 1 of 1: urease (EC 3.5.1.5). Genes: ureB (F0L74_20430, A0A5B2VGB1), ureA (F0L74_20435, A0A5B2VI36), ureC (F0L74_20425, A0A5B2VJT1)
  urea + 2 H2O + H(+) = hydrogencarbonate + 2 NH4(+) [RHEA:20557]

Pathway: urea degradation (nitrogen metabolism) in Chitinophaga agrisoli.
